Pyruvate metabolism - Methylomarinovum tepidoasis
KEGG pathway meiy00620
Organism: Methylomarinovum tepidoasis (Prokaryotes > Bacteria > other Gammaproteobacteria > Methylomarinovum)
Genes are placed on KEGG's reference pathway by orthology. The organism may not use every step.
Only part of this genome's gene assignments is listed here.
Class: Metabolism > Carbohydrate metabolism

## Pyruvate oxidation, pyruvate => acetyl-CoA (module M00307, complete in this genome)
1) Pyruvate + Thiamin diphosphate => 2-(alpha-Hydroxyethyl)thiamine diphosphate. Pyruvate + Thiamin diphosphate <=> 2-(alpha-Hydroxyethyl)thiamine diphosphate + CO2 (R00014, EC 1.2.4.1). Catalysed by pyruvate dehydrogenase E1 component subunit alpha: MIN45_P2060; pyruvate dehydrogenase E1 component subunit beta: MIN45_P2061; pyruvate dehydrogenase E1 component: MIN45_P1452.
2) 2-(alpha-Hydroxyethyl)thiamine diphosphate + Enzyme N6-(lipoyl)lysine <=> [Dihydrolipoyllysine-residue acetyltransferase] S-acetyldihydrolipoyllysine + Thiamin diphosphate (R03270, EC 1.2.4.1). Catalysed by pyruvate dehydrogenase E1 component subunit alpha: MIN45_P2060; pyruvate dehydrogenase E1 component subunit beta: MIN45_P2061; pyruvate dehydrogenase E1 component: MIN45_P1452.
3) [Dihydrolipoyllysine-residue acetyltransferase] S-acetyldihydrolipoyllysine <=> Acetyl-CoA + Enzyme N6-(dihydrolipoyl)lysine. Acetyl-CoA + Enzyme N6-(dihydrolipoyl)lysine <=> CoA + [Dihydrolipoyllysine-residue acetyltransferase] S-acetyldihydrolipoyllysine (R02569, EC 2.3.1.12). Catalysed by pyruvate dehydrogenase E2 component (dihydrolipoyllysine-residue acetyltransferase): MIN45_P1453, MIN45_P2062.
  Alternative to steps 1-3: Pyruvate => Acetyl-CoA. Pyruvate + CoA + NAD+ <=> Acetyl-CoA + CO2 + NADH + H+ (R00209, EC 1.2.1.104). Catalysed by pyruvate dehydrogenase E1 component subunit alpha: MIN45_P2060; pyruvate dehydrogenase E1 component subunit beta: MIN45_P2061; pyruvate dehydrogenase E1 component: MIN45_P1452; dihydrolipoyl dehydrogenase: MIN45_P1454; pyruvate dehydrogenase E2 component (dihydrolipoyllysine-residue acetyltransferase): MIN45_P1453, MIN45_P2062.
4) Enzyme N6-(dihydrolipoyl)lysine <=> Enzyme N6-(lipoyl)lysine. Enzyme N6-(dihydrolipoyl)lysine + NAD+ <=> Enzyme N6-(lipoyl)lysine + NADH + H+ (R07618, EC 1.8.1.4). Catalysed by dihydrolipoyl dehydrogenase: MIN45_P1454.

## Phosphate acetyltransferase-acetate kinase pathway, acetyl-CoA => acetate (module M00579, complete in this genome)
1) Acetyl-CoA <=> Acetyl phosphate. Acetyl-CoA + Orthophosphate <=> CoA + Acetyl phosphate (R00230, EC 2.3.1.8). Catalysed by phosphate acetyltransferase: MIN45_P2063.
2) Acetyl phosphate <=> Acetate. ATP + Acetate <=> ADP + Acetyl phosphate (R00315, EC 2.7.2.1). Catalysed by acetate kinase: MIN45_P2053.

## Further reactions
  Oxaloacetate <=> (S)-Malate. (S)-Malate + NAD+ <=> Oxaloacetate + NADH + H+ (R00342, EC 1.1.1.37). Catalysed by malate dehydrogenase: MIN45_P0471.
  Pyruvate <=> Phosphoenolpyruvate. ATP + Pyruvate + H2O <=> AMP + Phosphoenolpyruvate + Orthophosphate (R00199, EC 2.7.9.2). Catalysed by pyruvate, water dikinase: MIN45_P0034.
  Phosphoenolpyruvate => Pyruvate. ATP + Pyruvate <=> ADP + Phosphoenolpyruvate (R00200, EC 2.7.1.40). Catalysed by pyruvate kinase: MIN45_P1402, MIN45_P2052.
  Acetyl phosphate => Acetate. Acetyl phosphate + H2O <=> Acetate + Orthophosphate (R00317, EC 3.6.1.7). Catalysed by acylphosphatase: MIN45_P0044.
  Acetate <=> Acetyl adenylate. ATP + Acetate <=> Diphosphate + Acetyl adenylate (R00316, EC 6.2.1.1). Catalysed by acetyl-CoA synthetase: MIN45_P2198.
  Acetyl adenylate <=> Acetyl-CoA. Acetyl adenylate + CoA <=> AMP + Acetyl-CoA (R00236, EC 6.2.1.1). Catalysed by acetyl-CoA synthetase: MIN45_P2198.
  Pyruvate => Oxaloacetate. ATP + Pyruvate + HCO3- <=> ADP + Orthophosphate + Oxaloacetate (R00344, EC 6.4.1.1). Catalysed by pyruvate carboxylase subunit A: MIN45_P1107; pyruvate carboxylase subunit B: MIN45_P1106.
  Acetyl-CoA => Malonyl-CoA. ATP + Acetyl-CoA + HCO3- <=> ADP + Orthophosphate + Malonyl-CoA (R00742, EC 6.4.1.2). Catalysed by acetyl-CoA carboxylase, biotin carboxylase subunit: MIN45_P0364; acetyl-CoA carboxylase carboxyl transferase subunit alpha: MIN45_P0737; acetyl-CoA carboxylase carboxyl transferase subunit beta: MIN45_P2330; acetyl-CoA carboxylase biotin carboxyl carrier protein: MIN45_P0363.
  Acetyl-CoA => alpha-Isopropylmalate. alpha-Isopropylmalate + CoA <=> Acetyl-CoA + 3-Methyl-2-oxobutanoic acid + H2O (R01213, EC 2.3.3.13). Catalysed by 2-isopropylmalate synthase: MIN45_P0609.
  Phosphoenolpyruvate => Pyruvate. Nucleoside triphosphate + Pyruvate <=> NDP + Phosphoenolpyruvate (R02320, EC 2.7.1.40). Catalysed by pyruvate kinase: MIN45_P1402, MIN45_P2052.
  Oxaloacetate => Pyruvate. Oxaloacetate + 2 Sodium cation <=> Pyruvate + CO2 + 2 Sodium cation (R12212, EC 7.2.4.2). Catalysed by oxaloacetate decarboxylase (Na+ extruding) subunit alpha: MIN45_P1780; carboxybiotin decarboxylase: MIN45_P1779.
  (S)-Malate <=> Fumarate. (S)-Malate <=> Fumarate + H2O (R01082, EC 4.2.1.2). Catalysed by fumarate hydratase, class II: MIN45_P1007.
  Acetaldehyde <=> Acetate. Acetaldehyde + NADP+ + H2O <=> Acetate + NADPH + H+ (R00711, EC 1.2.1.-). Catalysed by aldehyde dehydrogenase: MIN45_P1637.
  Ethanol <=> Acetaldehyde. Ethanol + NAD+ <=> Acetaldehyde + NADH + H+ (R00754, EC 1.1.1.1). Catalysed by alcohol dehydrogenase: MIN45_P0748.
  (R)-S-Lactoylglutathione => (R)-Lactate. (R)-S-Lactoylglutathione + H2O <=> Glutathione + (R)-Lactate (R01736, EC 3.1.2.6). Catalysed by hydroxyacylglutathione hydrolase: MIN45_P2080.
  (R)-S-Lactoylglutathione <=> Methylglyoxal. (R)-S-Lactoylglutathione <=> Glutathione + Methylglyoxal (R02530, EC 4.4.1.5). Catalysed by lactoylglutathione lyase: MIN45_P1092.
  Ethanol <=> Acetaldehyde. Ethanol + 2 Ferricytochrome cL <=> Acetaldehyde + 2 Ferrocytochrome cL + 2 H+ (R09127, EC 1.1.2.7). Catalysed by methanol dehydrogenase (cytochrome c) subunit 1: MIN45_P1622; methanol dehydrogenase (cytochrome c) subunit 2: MIN45_P1625.

## Modules complete in this genome
  Phosphate acetyltransferase-acetate kinase pathway, acetyl-CoA => acetate (M00579)
  Pyruvate oxidation, pyruvate => acetyl-CoA (M00307)
